Pathway: Monobactam biosynthesis - Shinella sumterensis
KEGG pathway ssum00261
Organism: Shinella sumterensis (Prokaryotes > Bacteria > Alphaproteobacteria > Shinella)
The steps and any description are KEGG's general ones. This genome's genes are matched to them by orthology.
Class: Metabolism > Biosynthesis of other secondary metabolites

Monobactams are beta-lactam antibiotics containing a monocyclic beta-lactam nucleus, which is structurally different from penicillin and cephalosporin core structures with another fused ring. This diagram shows biosynthesis of nocardicin A, a naturally occurring monobactam, via the pentapeptide formed by condensation of L-4-hydroxyphenylglycine (L-pHPG), L-arginine and L-serine. Other naturally occurring monobactams are also shown but the biosynthetic pathway is not yet fully characterized. Sulfazecin and other 3-aminomonobactamic acid derivatives are derived from serine or threonine, and tabtoxinine-beta-lactam is a phytotoxin. Aztreonam, a synthetic monobactam originally isolated as SQ 26,180 from Chromobacterium violaceum, is the first clinically used monobactam.

## Reactions
* L-Aspartate => 4-Phospho-L-aspartate. ATP + L-Aspartate <=> ADP + 4-Phospho-L-aspartate (R00480, EC 2.7.2.4). Catalysed by aspartate kinase: Q9314_13565.
* Sulfate => Adenylyl sulfate. ATP + Sulfate <=> Diphosphate + Adenylyl sulfate (R00529, EC 2.7.7.4). Catalysed by sulfate adenylyltransferase subunit 1: cysN (Q9314_06090); sulfate adenylyltransferase subunit 2: cysD (Q9314_06085).
* Pyruvate + L-Aspartate 4-semialdehyde => (2S,4S)-4-Hydroxy-2,3,4,5-tetrahydrodipicolinate. L-Aspartate 4-semialdehyde + Pyruvate <=> (2S,4S)-4-Hydroxy-2,3,4,5-tetrahydrodipicolinate + H2O (R10147, EC 4.3.3.7). Catalysed by 4-hydroxy-tetrahydrodipicolinate synthase: dapA (Q9314_04810), Q9314_24805.
* (2S,4S)-4-Hydroxy-2,3,4,5-tetrahydrodipicolinate => 2,3,4,5-Tetrahydrodipicolinate. 2,3,4,5-Tetrahydrodipicolinate + NAD+ + H2O <=> (2S,4S)-4-Hydroxy-2,3,4,5-tetrahydrodipicolinate + NADH + H+ (R04198, EC 1.17.1.8). Catalysed by 4-hydroxy-tetrahydrodipicolinate reductase: dapB (Q9314_10120).
* (2S,4S)-4-Hydroxy-2,3,4,5-tetrahydrodipicolinate => 2,3,4,5-Tetrahydrodipicolinate. 2,3,4,5-Tetrahydrodipicolinate + NADP+ + H2O <=> (2S,4S)-4-Hydroxy-2,3,4,5-tetrahydrodipicolinate + NADPH + H+ (R04199, EC 1.17.1.8). Catalysed by 4-hydroxy-tetrahydrodipicolinate reductase: dapB.

## Other genes on the map
* Q9314_10730: aspartate-semialdehyde dehydrogenase [K00133; EC 1.2.1.11]
